Pathway: RNA degradation - Mucilaginibacter xinganensis
KEGG pathway muc03018
Organism: Mucilaginibacter xinganensis (Prokaryotes > Bacteria > Bacteroidota > Mucilaginibacter)
Genes are placed on KEGG's reference pathway by orthology. The organism may not use every step.
Class: Genetic Information Processing > Folding, sorting and degradation

Genes:
  MuYL_0450: 6-phosphofructokinase [K00850; EC 2.7.1.11]
  MuYL_3683: 6-phosphofructokinase [K00850; EC 2.7.1.11]
  MuYL_2215: Polyphosphate kinase [K00937; EC 2.7.4.1]
  MuYL_3203: polyphosphate kinase 1 [K00937; EC 2.7.4.1]
  MuYL_2086: polyribonucleotide nucleotidyltransferase [K00962; EC 2.7.7.8]
  MuYL_1780: tRNA nucleotidyltransferase [K00970; EC 2.7.7.19]
  MuYL_3812: phosphopyruvate hydratase [K01689; EC 4.2.1.11]
  MuYL_1896: transcription termination factor Rho [K03628]
  MuYL_0604: ATP-dependent DNA helicase RecQ [K03654; EC 5.6.2.4]
  MuYL_1932: recombinase RecQ [K03654; EC 5.6.2.4]
  MuYL_2941: ATP-dependent DNA helicase RecQ [K03654; EC 5.6.2.4]
  MuYL_4283: molecular chaperone DnaK [K04043]
  MuYL_4139: chaperonin GroL [K04077; EC 5.6.1.7]
  MuYL_0970: ATP-dependent RNA helicase DeaD [K05592; EC 5.6.2.7]
  MuYL_0425: Superfamily II DNA and RNA helicase [K11927; EC 5.6.2.7]
  MuYL_2437: RNA helicase [K11927; EC 5.6.2.7]
  MuYL_3485: DEAD/DEAH box helicase [K11927; EC 5.6.2.7]
  MuYL_3815: DEAD/DEAH box helicase [K11927; EC 5.6.2.7]
  MuYL_2920: Ribonuclease R [K12573; EC 3.1.13.1]
  MuYL_1722: ribonucrease Y [K18682; EC 3.1.-.-]
